Pathway: Galactose metabolism - Atrimonas thermophila
KEGG pathway atho00052
Organism: Atrimonas thermophila (Prokaryotes > Bacteria > Atribacterota > Atrimonas)
The steps and any description are KEGG's general ones. This genome's genes are matched to them by orthology.
Class: Metabolism > Carbohydrate metabolism

Galactose degradation, Leloir pathway, galactose => alpha-D-glucose-1P (module M00632, partly present)
1. D-Galactose <=> alpha-D-Galactose (R10619, EC 5.1.3.3). Catalysed by aldose 1-epimerase: M15_11360.
2. alpha-D-Galactose => alpha-D-Galactose 1-phosphate. Reaction R01092. No gene is listed for this step.
3. alpha-D-Galactose 1-phosphate + UDP-glucose <=> UDP-alpha-D-galactose + D-Glucose 1-phosphate. Reaction R00955. No gene is listed for this step.
4. UDP-alpha-D-galactose <=> UDP-glucose. UDP-glucose <=> UDP-alpha-D-galactose (R00291, EC 5.1.3.2). Catalysed by UDP-glucose 4-epimerase: M15_00510.

Further reactions
* D-Tagatose <=> D-Tagatose 6-phosphate. ATP + D-Tagatose <=> ADP + D-Tagatose 6-phosphate (R02927, EC 2.7.1.101). Catalysed by tagatose kinase: M15_05810.
* D-Tagatose 6-phosphate <=> D-Tagatose 1,6-bisphosphate. D-Tagatose 6-phosphate + ATP <=> D-Tagatose 1,6-bisphosphate + ADP (R03236, EC 2.7.1.11, 2.7.1.144). Catalysed by tagatose 6-phosphate kinase: pfkB (M15_02950); ATP-dependent phosphofructokinase / diphosphate-dependent phosphofructokinase: pfp (M15_08220), M15_20790.
* D-Tagatose 1,6-bisphosphate <=> Glycerone phosphate + D-Glyceraldehyde 3-phosphate (R01069, EC 4.1.2.40). Catalysed by D-tagatose-1,6-bisphosphate aldolase subunit GatZ/KbaZ: kbaZ (M15_05800).
* alpha-D-Glucose <=> alpha-D-Glucose 6-phosphate. ATP + alpha-D-Glucose <=> ADP + alpha-D-Glucose 6-phosphate (R01786, EC 2.7.1.2). Catalysed by glucokinase: M15_16360, glcK (M15_20490).
* alpha-D-Galactosyl-(1->3)-1D-myo-inositol <=> D-Galactose + myo-Inositol. alpha-D-Galactosyl-(1->3)-1D-myo-inositol + H2O <=> myo-Inositol + D-Galactose (R01194, EC 3.2.1.22). Catalysed by alpha-galactosidase: M15_06060.
* Raffinose => Sucrose. Raffinose + H2O <=> D-Galactose + Sucrose (R01103, EC 3.2.1.22). Catalysed by alpha-galactosidase: M15_06060.
* Sucrose => D-Glucose + D-Fructose. Sucrose + H2O <=> D-Fructose + D-Glucose (R00801, EC 3.2.1.26). Catalysed by beta-fructofuranosidase: M15_20410.
* Raffinose => Melibiose. Raffinose + H2O <=> Melibiose + D-Fructose (R02410, EC 3.2.1.26). Catalysed by beta-fructofuranosidase: M15_20410.
* Melibiose => D-Galactose + D-Glucose. Melibiose + H2O <=> D-Galactose + D-Glucose (R01101, EC 3.2.1.22). Catalysed by alpha-galactosidase: M15_06060.
* Stachyose => D-Galactose + Raffinose. Stachyose + H2O <=> Raffinose + D-Galactose (R03634, EC 3.2.1.22). Catalysed by alpha-galactosidase: M15_06060.
* Stachyose => D-Gal alpha 1->6D-Gal alpha 1->6D-Glucose. Stachyose + H2O <=> D-Gal alpha 1->6D-Gal alpha 1->6D-Glucose + D-Fructose (R03635, EC 3.2.1.26). Catalysed by beta-fructofuranosidase: M15_20410.
* D-Gal alpha 1->6D-Gal alpha 1->6D-Glucose => Melibiose + D-Galactose. D-Gal alpha 1->6D-Gal alpha 1->6D-Glucose + H2O <=> D-Galactose + Melibiose (R05549, EC 3.2.1.22). Catalysed by alpha-galactosidase: M15_06060.
* D-Glucose 1-phosphate <=> UDP-glucose. UTP + D-Glucose 1-phosphate <=> Diphosphate + UDP-glucose (R00289, EC 2.7.7.9). Catalysed by UTP--glucose-1-phosphate uridylyltransferase: galU (M15_03010).
* D-Glucose 1-phosphate <=> alpha-D-Glucose 6-phosphate (R00959, EC 5.4.2.2). Catalysed by phosphomannomutase / phosphoglucomutase: M15_11550, glmM (M15_15130).
* 3-beta-D-Galactosyl-sn-glycerol <=> Glycerol + D-Galactose. 3-beta-D-Galactosyl-sn-glycerol + H2O <=> D-Galactose + Glycerol (R01104, EC 3.2.1.22). Catalysed by alpha-galactosidase: M15_06060.
* Epimelibiose <=> D-Mannose + D-Galactose. Epimelibiose + H2O <=> D-Mannose + D-Galactose (R01329, EC 3.2.1.22). Catalysed by alpha-galactosidase: M15_06060.
* Melibiitol <=> D-Sorbitol + D-Galactose. Melibiitol + H2O <=> D-Sorbitol + D-Galactose (R02926, EC 3.2.1.22). Catalysed by alpha-galactosidase: M15_06060.

Compounds on the reference map, across all species
UDP-glucose; D-Glucose; UDP-alpha-D-galactose; D-Fructose 6-phosphate; Sucrose; D-Fructose; D-Glucose 1-phosphate; Glycerone phosphate; Glycerol; D-Glyceraldehyde 3-phosphate; D-Galactose; myo-Inositol; D-Mannose; Lactose; alpha-D-Glucose; alpha-D-Galactose 1-phosphate; Raffinose; D-Glyceraldehyde; alpha-D-Glucose 6-phosphate; D-Sorbitol; D-Tagatose; D-Galactonate; alpha-D-Galactose; D-Tagatose 6-phosphate; D-Galactose 6-phosphate; N-Acetyl-D-galactosamine; 2-Dehydro-3-deoxy-D-galactonate; alpha-D-Galactosyl-(1->3)-1D-myo-inositol; 2-Dehydro-3-deoxy-6-phospho-D-galactonate; Stachyose; Galactitol; D-Galactosamine; D-Galactono-1,5-lactone; D-Galactono-1,4-lactone; UDP-alpha-D-galactofuranose; D-Tagatose 1,6-bisphosphate; Lactose 6'-phosphate; Melibiitol; Epimelibiose; 3-beta-D-Galactosyl-sn-glycerol; Melibiose; D-Gal alpha 1->6D-Gal alpha 1->6D-Glucose; Galactan; Galactitol 1-phosphate; N-Acetyl-D-galactosamine 6-phosphate; D-Galactosamine 6-phosphate

Related pathways
* Glycolysis / Gluconeogenesis; Pentose phosphate pathway; Pentose and glucuronate interconversions; Fructose and mannose metabolism; Amino sugar and nucleotide sugar metabolism
